Pentose phosphate pathway in Paracoccus seriniphilus DSM 14827
Subsystem of EMBL GEMs Paracoccus seriniphilus DSM 14827, a genome-scale metabolic model of Paracoccus seriniphilus DSM 14827. It holds 12 reactions and 15 genes.
The model file names no subsystems; reactions are grouped by the subsystem or pathway that their identifiers have in BiGG, VMH, KEGG or MetaCyc, so a group may be only a fragment of its pathway.

reaction | equation | compartment | EC | gene rule | PMID
FBA3: Sedoheptulose 1,7-bisphosphate D-glyceraldehyde-3-phosphate-lyase | Sedoheptulose 1,7-bisphosphate <-> Dihydroxyacetone phosphate + D-Erythrose 4-phosphate | cytosol | 4.1.2.13 | WP_089345093.1 or WP_089345439.1 | -
TALA: Transaldolase | Glyceraldehyde 3-phosphate + Sedoheptulose 7-phosphate <-> D-Erythrose 4-phosphate + D-Fructose 6-phosphate | cytosol | 2.2.1.2 | WP_089343775.1 | -
TKT2: Transketolase | D-Erythrose 4-phosphate + D-Xylulose 5-phosphate <-> D-Fructose 6-phosphate + Glyceraldehyde 3-phosphate | cytosol | 2.2.1.1 | WP_089344703.1 or (WP_089345228.1 and WP_089345229.1) | -
TKT1: Transketolase | Alpha-D-Ribose 5-phosphate + D-Xylulose 5-phosphate <-> Glyceraldehyde 3-phosphate + Sedoheptulose 7-phosphate | cytosol | 2.2.1.1 | WP_089344703.1 or (WP_089345228.1 and WP_089345229.1) | -
G6PBDH: Beta-D-Glucose-6-phosphate NADP+ 1-oxoreductase | NADP+ + Beta D glucose 6 phosphate -> 6-phospho-D-glucono-1,5-lactone + H+ + NADPH | cytosol | 1.1.1.49 | WP_089344751.1 | -
G6PDH2r: Glucose 6-phosphate dehydrogenase | D-Glucose 6-phosphate + NADP+ <-> 6-phospho-D-glucono-1,5-lactone + H+ + NADPH | cytosol | 1.1.1.49 | WP_089344751.1 | -
PGL: 6-phosphogluconolactonase | 6-phospho-D-glucono-1,5-lactone + H2O -> 6-Phospho-D-gluconate + H+ | cytosol | 3.1.1.31 | WP_089344683.1 | -
EDD: 6-phosphogluconate dehydratase | 6-Phospho-D-gluconate -> 2-Dehydro-3-deoxy-D-gluconate 6-phosphate + H2O | cytosol | 4.2.1.12 | WP_089344373.1 or WP_089344680.1 | -
EDA: 2-dehydro-3-deoxy-phosphogluconate aldolase | 2-Dehydro-3-deoxy-D-gluconate 6-phosphate -> Glyceraldehyde 3-phosphate + Pyruvate | cytosol | 4.1.2.55 | WP_089344718.1 | -
GND: Phosphogluconate dehydrogenase | 6-Phospho-D-gluconate + NADP+ -> CO2 + NADPH + D-Ribulose 5-phosphate | cytosol | 1.1.1.44 | WP_089345450.1 | -
RPE: Ribulose 5-phosphate 3-epimerase | D-Ribulose 5-phosphate <-> D-Xylulose 5-phosphate | cytosol | 5.1.3.1 | WP_089342420.1 | -
RPI: Ribose-5-phosphate isomerase | Alpha-D-Ribose 5-phosphate <-> D-Ribulose 5-phosphate | cytosol | 5.3.1.6 | WP_089342926.1 or WP_089345095.1 | -

Genes: WP_089344718.1, WP_089344373.1, WP_089344680.1, WP_089345093.1, WP_089345439.1, WP_089344751.1, WP_089345450.1, WP_089344683.1, WP_089342420.1, WP_089342926.1, WP_089345095.1, WP_089343775.1, WP_089344703.1, WP_089345228.1, WP_089345229.1